Pathway: Taurine and hypotaurine metabolism - Carboxydocella thermautotrophica
KEGG pathway cthm00430
Organism: Carboxydocella thermautotrophica (Prokaryotes > Bacteria > Clostridia > Carboxydocella)
Projected from a reference pathway through KEGG orthologs, so not all of it need apply to this organism.
Only part of this genome's gene assignments is listed here.
Class: Metabolism > Metabolism of other amino acids

## Phosphate acetyltransferase-acetate kinase pathway, acetyl-CoA => acetate (module M00579, complete in this genome)
1) Acetyl-CoA <=> Acetyl phosphate. Acetyl-CoA + Orthophosphate <=> CoA + Acetyl phosphate (R00230, EC 2.3.1.8). Catalysed by phosphate acetyltransferase: CFE_1769; putative phosphotransacetylase: CFE_0905.
2) Acetyl phosphate <=> Acetate. ATP + Acetate <=> ADP + Acetyl phosphate (R00315, EC 2.7.2.1). Catalysed by acetate kinase: CFE_1768.

## Further reactions
* L-Alanine <=> Pyruvate. L-Alanine + NAD+ + H2O <=> Pyruvate + Ammonia + NADH + H+ (R00396, EC 1.4.1.1). Catalysed by alanine dehydrogenase: CFE_0247.

## Modules complete in this genome
* Phosphate acetyltransferase-acetate kinase pathway, acetyl-CoA => acetate (M00579)
